Pathway: Lysine degradation - Acanthamoeba castellanii
KEGG pathway acan00310
Organism: Acanthamoeba castellanii (Eukaryotes > Protists > Amoebozoa > Acanthamoeba)
Derived from the reference map by orthology, which does not show that the pathway is active here.
Class: Metabolism > Amino acid metabolism

Lysine degradation, lysine => saccharopine => acetoacetyl-CoA (module M00032, partly present):
(1) L-Lysine => N6-(L-1,3-Dicarboxypropyl)-L-lysine. Reaction R00716. No gene is listed for this step.
(2) N6-(L-1,3-Dicarboxypropyl)-L-lysine <=> L-2-Aminoadipate 6-semialdehyde. Reaction R02313. No gene is listed for this step.
(3) L-2-Aminoadipate 6-semialdehyde => L-2-Aminoadipate. L-2-Aminoadipate 6-semialdehyde + NAD+ + H2O <=> L-2-Aminoadipate + NADH + H+ (R03102, EC 1.2.1.31). Catalysed by aldehyde dehydrogenase family 7 member A1: ACA1_164050. Alternatively: L-2-Aminoadipate 6-semialdehyde + NADP+ + H2O <=> L-2-Aminoadipate + NADPH + H+ (R03103, EC 1.2.1.31). Catalysed by aldehyde dehydrogenase family 7 member A1: ACA1_164050.
(4) L-2-Aminoadipate <=> 2-Oxoadipate. L-2-Aminoadipate + 2-Oxoglutarate <=> 2-Oxoadipate + L-Glutamate (R01939, EC 2.6.1.39). Catalysed by kynurenine/2-aminoadipate aminotransferase: ACA1_255670.
(5) 2-Oxoadipate + Enzyme N6-(lipoyl)lysine => [Dihydrolipoyllysine-residue succinyltransferase] S-glutaryldihydrolipoyllysine. 2-Oxoadipate + Enzyme N6-(lipoyl)lysine <=> [Dihydrolipoyllysine-residue succinyltransferase] S-glutaryldihydrolipoyllysine + CO2 (R01940, EC 1.2.4.-). Catalysed by 2-oxoadipate dehydrogenase E1 component: ACA1_283230. Alternatively: 2-Oxoadipate + Thiamin diphosphate <=> 4-Carboxy-1-hydroxybutyryl-ThPP + CO2 (R13166, EC 1.2.4.-). Catalysed by 2-oxoadipate dehydrogenase E1 component: ACA1_283230. Then: 4-Carboxy-1-hydroxybutyryl-ThPP + Enzyme N6-(lipoyl)lysine <=> [Dihydrolipoyllysine-residue succinyltransferase] S-glutaryldihydrolipoyllysine + Thiamin diphosphate (R13167, EC 1.2.4.-). Catalysed by 2-oxoadipate dehydrogenase E1 component: ACA1_283230.
(6) [Dihydrolipoyllysine-residue succinyltransferase] S-glutaryldihydrolipoyllysine => Glutaryl-CoA. Glutaryl-CoA + Enzyme N6-(dihydrolipoyl)lysine <=> CoA + [Dihydrolipoyllysine-residue succinyltransferase] S-glutaryldihydrolipoyllysine (R02571, EC 2.3.1.61). Catalysed by 2-oxoglutarate dehydrogenase E2 component (dihydrolipoamide succinyltransferase): ACA1_320830.
  Alternative to steps 5-6: 2-Oxoadipate => Glutaryl-CoA. 2-Oxoadipate + CoA + NAD+ <=> Glutaryl-CoA + CO2 + NADH + H+ (R01933, EC 1.2.1.-). Catalysed by dihydrolipoyl dehydrogenase: ACA1_068670; 2-oxoglutarate dehydrogenase E2 component (dihydrolipoamide succinyltransferase): ACA1_320830; 2-oxoadipate dehydrogenase E1 component: ACA1_283230.
(7) New starting compound: Enzyme N6-(dihydrolipoyl)lysine => Enzyme N6-(lipoyl)lysine. Enzyme N6-(dihydrolipoyl)lysine + NAD+ <=> Enzyme N6-(lipoyl)lysine + NADH + H+ (R07618, EC 1.8.1.4). Catalysed by dihydrolipoyl dehydrogenase: ACA1_068670.
(8) From the product of step 6: Glutaryl-CoA => Crotonoyl-CoA. Reaction R02488. No gene is listed for this step.
(9) Crotonoyl-CoA => (S)-3-Hydroxybutanoyl-CoA. Reaction R03026. No gene is listed for this step.
(10) (S)-3-Hydroxybutanoyl-CoA <=> Acetoacetyl-CoA. Reaction R01975. No gene is listed for this step.

Further reactions:
  Acetoacetyl-CoA => Acetyl-CoA. 2 Acetyl-CoA <=> CoA + Acetoacetyl-CoA (R00238, EC 2.3.1.9). Catalysed by acetyl-CoA C-acetyltransferase: ACA1_375990, ACA1_376140.
  L-Lysine => N6-(L-1,3-Dicarboxypropyl)-L-lysine. N6-(L-1,3-Dicarboxypropyl)-L-lysine + NAD+ + H2O <=> L-Lysine + 2-Oxoglutarate + NADH + H+ (R00715, EC 1.5.1.7). Catalysed by saccharopine dehydrogenase (NAD+, L-lysine forming): ACA1_399240.
  L-Hydroxylysine => 5-Phosphooxy-L-lysine. GTP + L-Hydroxylysine <=> GDP + 5-Phosphooxy-L-lysine (R03378, EC 2.7.1.81). Catalysed by hydroxylysine kinase: ACA1_037770.
  Protein lysine => Protein N6-methyl-L-lysine. Protein lysine + S-Adenosyl-L-methionine <=> Protein N6-methyl-L-lysine + S-Adenosyl-L-homocysteine (R03875, EC 2.1.1.357, 2.1.1.364, 2.1.1.60). Catalysed by [histone H3]-lysine4 N-methyltransferase: ACA1_399220; [histone H3]-lysine36 N-dimethyltransferase SETMAR: ACA1_320950; calmodulin-lysine N-methyltransferase: ACA1_379070.
  Protein N6-methyl-L-lysine => Protein N6,N6-dimethyl-L-lysine. S-Adenosyl-L-methionine + Protein N6-methyl-L-lysine <=> S-Adenosyl-L-homocysteine + Protein N6,N6-dimethyl-L-lysine (R04866, EC 2.1.1.357, 2.1.1.60). Catalysed by [histone H3]-lysine36 N-dimethyltransferase SETMAR: ACA1_320950; calmodulin-lysine N-methyltransferase: ACA1_379070.
  Protein N6,N6-dimethyl-L-lysine => Protein N6,N6,N6-trimethyl-L-lysine. S-Adenosyl-L-methionine + Protein N6,N6-dimethyl-L-lysine <=> S-Adenosyl-L-homocysteine + Protein N6,N6,N6-trimethyl-L-lysine (R04867, EC 2.1.1.60). Catalysed by calmodulin-lysine N-methyltransferase: ACA1_379070.
  4-Trimethylammoniobutanal => 4-Trimethylammoniobutanoate. 4-Trimethylammoniobutanal + NAD+ + H2O <=> 4-Trimethylammoniobutanoate + NADH + H+ (R03283, EC 1.2.1.3). Catalysed by aldehyde dehydrogenase (NAD+): ACA1_012270, ACA1_049990, ACA1_173970, ACA1_280650; aldehyde dehydrogenase family 7 member A1: ACA1_164050.
  4-Trimethylammoniobutanoate => Carnitine. 4-Trimethylammoniobutanoate + 2-Oxoglutarate + Oxygen <=> Carnitine + Succinate + CO2 (R02397, EC 1.14.11.1). Catalysed by gamma-butyrobetaine dioxygenase: ACA1_155090.
